Photosynthesis > photophosphorylation > photosystem I > PS-I complex > component PsaF
Aquilegia oxysepala, MapMan bin assignment (PLAZA 5.0)

Identifier: 1.1.4.2.6
Parent bin: Photosynthesis > photophosphorylation > photosystem I > PS-I complex

Genes assigned to this bin (1):
- Aqoxy1G01510
